MapMan bin: Vesicle trafficking > multi-pathway trafficking regulation > clathrin coated vesicle (CCV) machinery > clathrin triskelion structure
Species: Oryza sativa Japonica Group
Database: MapMan bin assignment (MapMan store resource 541)
Identifier: 22.5.1.1
Parent bin: Vesicle trafficking > multi-pathway trafficking regulation > clathrin coated vesicle (CCV) machinery
Child terms with annotated genes: Vesicle trafficking > multi-pathway trafficking regulation > clathrin coated vesicle (CCV) machinery > clathrin triskelion structure > heavy chain (2); Vesicle trafficking > multi-pathway trafficking regulation > clathrin coated vesicle (CCV) machinery > clathrin triskelion structure > light chain (3)

Vesicle trafficking > multi-pathway trafficking regulation > clathrin coated vesicle (CCV) machinery > clathrin triskelion structure > heavy chain (2):
LOC4351255, LOC4349546

Vesicle trafficking > multi-pathway trafficking regulation > clathrin coated vesicle (CCV) machinery > clathrin triskelion structure > light chain (3):
- LOC4337419 (clathrin light chain 1-like)
- LOC4342159 (clathrin light chain 2-like)
- LOC9267670 (clathrin light chain 3)
